2-methyl-branched fatty acid beta-oxidation in Desmarestia herbacea
Subsystem of 16bestgem Desmarestia herbacea MALE, a genome-scale metabolic model of Desmarestia herbacea. It holds 14 reactions and 23 genes.

reaction | equation | compartment | EC | gene rule | PMID
RXN-21773: medium-chain fatty acid-CoA ligase | a short-chain 2-methyl-branched fatty acid + CoA + ATP -> a short-chain 2-methyl fatty acyl-CoA + diphosphate + AMP | cytosol | - | D_herbacea_M_contig54_12480_1 | -
RXN-21774 | a short-chain 2-methyl fatty acyl-CoA + an oxidized electron-transfer flavoprotein + H+ -> a short-chain (2E)-2-methyl-2-enoyl-CoA + a reduced electron-transfer flavoprotein | cytosol | - | D_herbacea_M_contig14_2442_1 | -
RXN-21779 | a short-chain (2E)-2-methyl-2-enoyl-CoA + H2O -> a short-chain (3S)-3-hydroxy-2-methylacyl-CoA | cytosol | - | (D_herbacea_M_contig16_3396_1) or (D_herbacea_M_contig56_12732_1) or (D_herbacea_M_contig14_2348_1) or (D_herbacea_M_contig51_12109_1) or (D_herbacea_M_contig89_15574_1) or (D_herbacea_M_contig153_3052_1) or (D_herbacea_M_contig326_8747_1) or (D_herbacea_M_contig133_2113_1) or (D_herbacea_M_contig17_3790_1) | -
RXN-21782 | a short-chain (3S)-3-hydroxy-2-methylacyl-CoA + NAD+ -> a short-chain 2-methyl-3-oxoacyl-CoA + NADH + H+ | cytosol | - | D_herbacea_M_contig72_14438_1 | -
RXN-21785 | a short-chain 2-methyl-3-oxoacyl-CoA + CoA -> a short-chain 2-methyl fatty acyl-CoA + propanoyl-CoA | cytosol | - | (D_herbacea_M_contig31_8364_1) or (D_herbacea_M_contig143_2588_1) or (D_herbacea_M_contig56_12732_1) or (D_herbacea_M_contig67_13925_1) or (D_herbacea_M_contig51_12109_1) or (D_herbacea_M_contig372_9582_1) | -
RXN-21777: medium-chain fatty acid-CoA ligase | a medium-chain 2-methyl-branched fatty acid + CoA + ATP -> a medium-chain 2-methyl fatty acyl-CoA + AMP + diphosphate | cytosol | - | D_herbacea_M_contig54_12480_1 | -
RXN-21775 | a medium-chain 2-methyl fatty acyl-CoA + an oxidized electron-transfer flavoprotein + H+ -> a medium-chain (2E)-2-methyl-2-enoyl-CoA + a reduced electron-transfer flavoprotein | cytosol | - | (D_herbacea_M_contig124_1682_1) or (D_herbacea_M_contig505_12039_1) | -
RXN-21780 | H2O + a medium-chain (2E)-2-methyl-2-enoyl-CoA -> a medium-chain (3S)-3-hydroxy-2-methylacyl-CoA | cytosol | - | (D_herbacea_M_contig51_12109_1) or (D_herbacea_M_contig16_3396_1) or (D_herbacea_M_contig56_12732_1) or (D_herbacea_M_contig14_2348_1) or (D_herbacea_M_contig133_2113_1) or (D_herbacea_M_contig153_3052_1) or (D_herbacea_M_contig89_15574_1) or (D_herbacea_M_contig326_8747_1) or (D_herbacea_M_contig17_3790_1) | -
RXN-21783: 3-hydroxyacyl-CoA dehydrogenase | a medium-chain (3S)-3-hydroxy-2-methylacyl-CoA + NAD+ -> a medium-chain 2-methyl-3-oxoacyl-CoA + NADH + H+ | cytosol | - | (D_herbacea_M_contig72_14438_1) or (D_herbacea_M_contig116_1306_1) or (D_herbacea_M_contig56_12732_1) or (D_herbacea_M_contig634_13645_1 and D_herbacea_M_contig96_16068_1) or (D_herbacea_M_contig51_12109_1) or (D_herbacea_M_contig153_3052_1) or (D_herbacea_M_contig133_2113_1) or (D_herbacea_M_contig6_13332_1) or (D_herbacea_M_contig171_3912_1) | -
RXN-21786 | a medium-chain 2-methyl-3-oxoacyl-CoA + CoA -> a medium-chain 2-methyl fatty acyl-CoA + propanoyl-CoA | cytosol | - | (D_herbacea_M_contig143_2588_1) or (D_herbacea_M_contig372_9582_1) or (D_herbacea_M_contig31_8364_1) or (D_herbacea_M_contig51_12109_1) or (D_herbacea_M_contig56_12732_1) or (D_herbacea_M_contig67_13925_1) | -
RXN-21776: long-chain-acyl-CoA dehydrogenase | a long-chain 2-methyl fatty acyl-CoA + an oxidized electron-transfer flavoprotein + H+ -> a long-chain (2E)-2-methyl-2-enoyl-CoA + a reduced electron-transfer flavoprotein | cytosol | - | D_herbacea_M_contig124_1682_1 | -
RXN-21781 | a long-chain (2E)-2-methyl-2-enoyl-CoA + H2O -> a long-chain (3S)-3-hydroxy-2-methylacyl-CoA | cytosol | - | (D_herbacea_M_contig56_12732_1) or (D_herbacea_M_contig326_8747_1) or (D_herbacea_M_contig14_2348_1) or (D_herbacea_M_contig51_12109_1) or (D_herbacea_M_contig16_3396_1) or (D_herbacea_M_contig133_2113_1) or (D_herbacea_M_contig89_15574_1) or (D_herbacea_M_contig17_3790_1) or (D_herbacea_M_contig153_3052_1) | -
RXN-21784: 3-hydroxyacyl-CoA dehydrogenase | NAD+ + a long-chain (3S)-3-hydroxy-2-methylacyl-CoA -> a long-chain 2-methyl-3-oxoacyl-CoA + NADH + H+ | cytosol | - | (D_herbacea_M_contig72_14438_1) or (D_herbacea_M_contig116_1306_1) or (D_herbacea_M_contig56_12732_1) or (D_herbacea_M_contig634_13645_1 and D_herbacea_M_contig96_16068_1) or (D_herbacea_M_contig51_12109_1) or (D_herbacea_M_contig153_3052_1) or (D_herbacea_M_contig133_2113_1) or (D_herbacea_M_contig6_13332_1) or (D_herbacea_M_contig171_3912_1) | -
RXN-21787 | a long-chain 2-methyl-3-oxoacyl-CoA + CoA -> a long-chain 2-methyl fatty acyl-CoA + propanoyl-CoA | cytosol | - | (D_herbacea_M_contig31_8364_1) or (D_herbacea_M_contig143_2588_1) or (D_herbacea_M_contig56_12732_1) or (D_herbacea_M_contig67_13925_1) or (D_herbacea_M_contig51_12109_1) or (D_herbacea_M_contig372_9582_1) | -